FAD biosynthesis in Ruegeria pomeroyi DSS-3

Class: Cofactor biosynthesis. Proteins placed by automatic annotation (unreviewed entries).

Sub-pathway: FAD from FMN
Step 1 of 1: FAD synthase (EC 2.7.7.2); riboflavin kinase (EC 2.7.1.26). Genes: ribF (SPO3154, Q5LNP9)
  FMN + ATP + H(+) = FAD + diphosphate [RHEA:17237]
  riboflavin + ATP = FMN + ADP + H(+) [RHEA:14357]
